Reactions with no subsystem in Psychrobacter glaciei (part 3 of 3)
Subsystem of Psychrobacter_glaciei_S33_bc28__testmultiplegenomes_RAST_fbamodel_SEED_model (TheMEMOLab/SalmonMicrobialGenomeAtlas_SMGA), a genome-scale metabolic model of Psychrobacter glaciei. It holds 293 reactions and 226 genes.

reaction | equation | compartment | EC | gene rule | PMID
aminopeptidase | H2O + Ala-Leu → L-Alanine + L-Leucine | cytosol_0 | 3.4.13.18 | Psychrobacter_glaciei_S33_bc28__testmultiplegenomes.RAST.CDS.2291 or Psychrobacter_glaciei_S33_bc28__testmultiplegenomes.RAST.CDS.39 or Psychrobacter_glaciei_S33_bc28__testmultiplegenomes.RAST.CDS.1809 | -
15-methyl-3-hydroxy-hexa-decanoyl-ACP hydro-lyase | 15-methyl-3-hydroxy-hexa-decanoyl-ACP ⇌ H2O + 15-methyl-trans-hexa-dec-2-enoyl-ACP | cytosol_0 | 4.2.1.0 | Psychrobacter_glaciei_S33_bc28__testmultiplegenomes.RAST.CDS.967 | -
15-methyl-trans-hexa-dec-2-enoyl-ACP:NAD+ oxidoreductase (A-specific) | NADH + H+ + 15-methyl-trans-hexa-dec-2-enoyl-ACP → NAD + 15-methyl-hexa-decanoyl-ACP | cytosol_0 | 1.3.1.0 | Psychrobacter_glaciei_S33_bc28__testmultiplegenomes.RAST.CDS.450 | -
FACOAL170(anteiso) | ATP + CoA + fa12 → PPi + AMP + fa12coa | cytosol_0 | 6.2.1.3 | Psychrobacter_glaciei_S33_bc28__testmultiplegenomes.RAST.CDS.124 or Psychrobacter_glaciei_S33_bc28__testmultiplegenomes.RAST.CDS.716 or Psychrobacter_glaciei_S33_bc28__testmultiplegenomes.RAST.CDS.127 or Psychrobacter_glaciei_S33_bc28__testmultiplegenomes.RAST.CDS.126 or Psychrobacter_glaciei_S33_bc28__testmultiplegenomes.RAST.CDS.2005 or Psychrobacter_glaciei_S33_bc28__testmultiplegenomes.RAST.CDS.1373 or Psychrobacter_glaciei_S33_bc28__testmultiplegenomes.RAST.CDS.1375 or Psychrobacter_glaciei_S33_bc28__testmultiplegenomes.RAST.CDS.1965 | -
Protein biosynthesis | → Protein biosynthesis | cytosol_0 | - | (Psychrobacter_glaciei_S33_bc28__testmultiplegenomes.RAST.CDS.1538 and Psychrobacter_glaciei_S33_bc28__testmultiplegenomes.RAST.CDS.1505 and Psychrobacter_glaciei_S33_bc28__testmultiplegenomes.RAST.CDS.2402 and Psychrobacter_glaciei_S33_bc28__testmultiplegenomes.RAST.CDS.2637 and Psychrobacter_glaciei_S33_bc28__testmultiplegenomes.RAST.CDS.654 and Psychrobacter_glaciei_S33_bc28__testmultiplegenomes.RAST.CDS.2404 and Psychrobacter_glaciei_S33_bc28__testmultiplegenomes.RAST.CDS.1467 and Psychrobacter_glaciei_S33_bc28__testmultiplegenomes.RAST.CDS.1403 and Psychrobacter_glaciei_S33_bc28__testmultiplegenomes.RAST.CDS.2417 and Psychrobacter_glaciei_S33_bc28__testmultiplegenomes.RAST.CDS.2403 and (Psychrobacter_glaciei_S33_bc28__testmultiplegenomes.RAST.CDS.2642 or Psychrobacter_glaciei_S33_bc28__testmultiplegenomes.RAST.CDS.2641) and Psychrobacter_glaciei_S33_bc28__testmultiplegenomes.RAST.CDS.2392 and Psychrobacter_glaciei_S33_bc28__testmultiplegenomes.RAST.CDS.2040 and Psychrobacter_glaciei_S33_bc28__testmultiplegenomes.RAST.CDS.2418 and Psychrobacter_glaciei_S33_bc28__testmultiplegenomes.RAST.CDS.2636 and Psychrobacter_glaciei_S33_bc28__testmultiplegenomes.RAST.CDS.2915 and Psychrobacter_glaciei_S33_bc28__testmultiplegenomes.RAST.CDS.2644 and Psychrobacter_glaciei_S33_bc28__testmultiplegenomes.RAST.CDS.2415 and Psychrobacter_glaciei_S33_bc28__testmultiplegenomes.RAST.CDS.1404 and Psychrobacter_glaciei_S33_bc28__testmultiplegenomes.RAST.CDS.2420 and Psychrobacter_glaciei_S33_bc28__testmultiplegenomes.RAST.CDS.2498 and Psychrobacter_glaciei_S33_bc28__testmultiplegenomes.RAST.CDS.2409 and Psychrobacter_glaciei_S33_bc28__testmultiplegenomes.RAST.CDS.2423 and Psychrobacter_glaciei_S33_bc28__testmultiplegenomes.RAST.CDS.1269 and Psychrobacter_glaciei_S33_bc28__testmultiplegenomes.RAST.CDS.1267 and Psychrobacter_glaciei_S33_bc28__testmultiplegenomes.RAST.CDS.1354 and Psychrobacter_glaciei_S33_bc28__testmultiplegenomes.RAST.CDS.2424 and Psychrobacter_glaciei_S33_bc28__testmultiplegenomes.RAST.CDS.425 and Psychrobacter_glaciei_S33_bc28__testmultiplegenomes.RAST.CDS.1411 and Psychrobacter_glaciei_S33_bc28__testmultiplegenomes.RAST.CDS.2592 and Psychrobacter_glaciei_S33_bc28__testmultiplegenomes.RAST.CDS.1560 and Psychrobacter_glaciei_S33_bc28__testmultiplegenomes.RAST.CDS.2412 and Psychrobacter_glaciei_S33_bc28__testmultiplegenomes.RAST.CDS.2732 and Psychrobacter_glaciei_S33_bc28__testmultiplegenomes.RAST.CDS.2406 and Psychrobacter_glaciei_S33_bc28__testmultiplegenomes.RAST.CDS.2229 and Psychrobacter_glaciei_S33_bc28__testmultiplegenomes.RAST.CDS.2419 and Psychrobacter_glaciei_S33_bc28__testmultiplegenomes.RAST.CDS.1669 and Psychrobacter_glaciei_S33_bc28__testmultiplegenomes.RAST.CDS.2401 and Psychrobacter_glaciei_S33_bc28__testmultiplegenomes.RAST.CDS.1195 and Psychrobacter_glaciei_S33_bc28__testmultiplegenomes.RAST.CDS.1743 and Psychrobacter_glaciei_S33_bc28__testmultiplegenomes.RAST.CDS.1539 and Psychrobacter_glaciei_S33_bc28__testmultiplegenomes.RAST.CDS.1540 and Psychrobacter_glaciei_S33_bc28__testmultiplegenomes.RAST.CDS.1537 and Psychrobacter_glaciei_S33_bc28__testmultiplegenomes.RAST.CDS.2414 and Psychrobacter_glaciei_S33_bc28__testmultiplegenomes.RAST.CDS.1841 and Psychrobacter_glaciei_S33_bc28__testmultiplegenomes.RAST.CDS.2413 and Psychrobacter_glaciei_S33_bc28__testmultiplegenomes.RAST.CDS.2405 and Psychrobacter_glaciei_S33_bc28__testmultiplegenomes.RAST.CDS.2400 and Psychrobacter_glaciei_S33_bc28__testmultiplegenomes.RAST.CDS.919 and Psychrobacter_glaciei_S33_bc28__testmultiplegenomes.RAST.CDS.2408 and Psychrobacter_glaciei_S33_bc28__testmultiplegenomes.RAST.CDS.2391 and Psychrobacter_glaciei_S33_bc28__testmultiplegenomes.RAST.CDS.2428 and Psychrobacter_glaciei_S33_bc28__testmultiplegenomes.RAST.CDS.2645 and Psychrobacter_glaciei_S33_bc28__testmultiplegenomes.RAST.CDS.652 and Psychrobacter_glaciei_S33_bc28__testmultiplegenomes.RAST.CDS.2407 and Psychrobacter_glaciei_S33_bc28__testmultiplegenomes.RAST.CDS.2393 and Psychrobacter_glaciei_S33_bc28__testmultiplegenomes.RAST.CDS.653 and Psychrobacter_glaciei_S33_bc28__testmultiplegenomes.RAST.CDS.2411 and Psychrobacter_glaciei_S33_bc28__testmultiplegenomes.RAST.CDS.2410 and (Psychrobacter_glaciei_S33_bc28__testmultiplegenomes.RAST.CDS.2425 or Psychrobacter_glaciei_S33_bc28__testmultiplegenomes.RAST.CDS.2426) and Psychrobacter_glaciei_S33_bc28__testmultiplegenomes.RAST.CDS.1033 and Psychrobacter_glaciei_S33_bc28__testmultiplegenomes.RAST.CDS.2416 and Psychrobacter_glaciei_S33_bc28__testmultiplegenomes.RAST.CDS.2243 and Psychrobacter_glaciei_S33_bc28__testmultiplegenomes.RAST.CDS.820 and Psychrobacter_glaciei_S33_bc28__testmultiplegenomes.RAST.CDS.2432 and Psychrobacter_glaciei_S33_bc28__testmultiplegenomes.RAST.CDS.1563 and Psychrobacter_glaciei_S33_bc28__testmultiplegenomes.RAST.CDS.1433 and Psychrobacter_glaciei_S33_bc28__testmultiplegenomes.RAST.CDS.1410 and Psychrobacter_glaciei_S33_bc28__testmultiplegenomes.RAST.CDS.117 and Psychrobacter_glaciei_S33_bc28__testmultiplegenomes.RAST.CDS.1615 and Psychrobacter_glaciei_S33_bc28__testmultiplegenomes.RAST.CDS.2422 and Psychrobacter_glaciei_S33_bc28__testmultiplegenomes.RAST.CDS.1734 and Psychrobacter_glaciei_S33_bc28__testmultiplegenomes.RAST.CDS.1196) or Psychrobacter_glaciei_S33_bc28__testmultiplegenomes.RAST.CDS.1969 or Psychrobacter_glaciei_S33_bc28__testmultiplegenomes.RAST.CDS.1978 or Psychrobacter_glaciei_S33_bc28__testmultiplegenomes.RAST.CDS.1405 or Psychrobacter_glaciei_S33_bc28__testmultiplegenomes.RAST.CDS.1402 | -
fatty-acid-CoA thioesterase (tetradecenoate) | H2O + Tetradecenoyl-CoA → CoA + 2 H+ + tetradecenoate | cytosol_0 | - | Psychrobacter_glaciei_S33_bc28__testmultiplegenomes.RAST.CDS.1525 | -
polyphosphate kinase | ATP + Phosphate ⇌ ADP + PPi | cytosol_0 | 2.7.4.1 | Psychrobacter_glaciei_S33_bc28__testmultiplegenomes.RAST.CDS.1072 | -
aldehyde dehydrogenase (glyoxylate, NAD) | H2O + NAD + Glyoxalate ⇌ NADH + 2 H+ + Oxalate | cytosol_0 | - | Psychrobacter_glaciei_S33_bc28__testmultiplegenomes.RAST.CDS.2853 or Psychrobacter_glaciei_S33_bc28__testmultiplegenomes.RAST.CDS.542 or Psychrobacter_glaciei_S33_bc28__testmultiplegenomes.RAST.CDS.1021 or Psychrobacter_glaciei_S33_bc28__testmultiplegenomes.RAST.CDS.157 or Psychrobacter_glaciei_S33_bc28__testmultiplegenomes.RAST.CDS.11 or Psychrobacter_glaciei_S33_bc28__testmultiplegenomes.RAST.CDS.2896 | -
N-Acetyl-D-glucosamine(anhydrous)N-Acetylmuramyl-tripeptide amidase | H2O + N-Acetyl-D-glucosamine(anhydrous)N-Acetylmuramyl-tripeptide ⇌ L-alanine-D-glutamate-meso-2,6-diaminoheptanedioate + N-Acetyl-D-glucosamine(anhydrous)N-Acetylmuramic acid | cytosol_0 | - | Psychrobacter_glaciei_S33_bc28__testmultiplegenomes.RAST.CDS.1246 or Psychrobacter_glaciei_S33_bc28__testmultiplegenomes.RAST.CDS.2019 | -
anhydrous-N-Acetylmuramyl-tripeptide amidase | H2O + 1,6-anhydrous-N-Acetylmuramyl-tripeptide ⇌ L-alanine-D-glutamate-meso-2,6-diaminoheptanedioate + 1,6-anhydrous-N-Acetylmuramate | cytosol_0 | - | Psychrobacter_glaciei_S33_bc28__testmultiplegenomes.RAST.CDS.1246 or Psychrobacter_glaciei_S33_bc28__testmultiplegenomes.RAST.CDS.2019 | -
1,6-anhydrous-N-Acetylmuramate kinase | H2O + ATP + 1,6-anhydrous-N-Acetylmuramate → ADP + MurNAc 6-phosphate | cytosol_0 | - | Psychrobacter_glaciei_S33_bc28__testmultiplegenomes.RAST.CDS.1508 | -
anhydrous-N-Acetylmuramyl-tetrapeptide amidase | H2O + 1,6-anhydrous-N-Acetylmuramyl-tetrapeptide ⇌ L-alanine-D-glutamate-meso-2,6-diaminoheptanedioate-D-alanine + 1,6-anhydrous-N-Acetylmuramate | cytosol_0 | - | Psychrobacter_glaciei_S33_bc28__testmultiplegenomes.RAST.CDS.1246 or Psychrobacter_glaciei_S33_bc28__testmultiplegenomes.RAST.CDS.2019 | -
UDP-N-acetylmuramate:L-alanyl-gamma-D-glutamyl-meso-diaminopimelate-D-alanine ligase | ATP + UDP-MurNAc + L-alanine-D-glutamate-meso-2,6-diaminoheptanedioate-D-alanine → ADP + Phosphate + H+ + UDP-N-acetylmuramoyl-L-alanyl-D-gamma-glutamyl-meso-2,6-diaminopimelate-D-alanine | cytosol_0 | - | Psychrobacter_glaciei_S33_bc28__testmultiplegenomes.RAST.CDS.1794 | -
isohexadecanoyl-Diacylglycerol kinase | ATP + 1,2-Diisohexadecanoyl-sn-glycerol → ADP + 1,2-diisohexadecanoyl-sn-glycerol 3-phosphate | cytosol_0 | 2.7.1.107 | Psychrobacter_glaciei_S33_bc28__testmultiplegenomes.RAST.CDS.2373 or Psychrobacter_glaciei_S33_bc28__testmultiplegenomes.RAST.CDS.2702 | -
isohexadecanoyl-phosphatidate cytidylyltransferase | CTP + 1,2-diisohexadecanoyl-sn-glycerol 3-phosphate → PPi + H+ + CDP-1,2-diisohexadecanoylglycerol | cytosol_0 | 2.7.7.41 | Psychrobacter_glaciei_S33_bc28__testmultiplegenomes.RAST.CDS.972 or Psychrobacter_glaciei_S33_bc28__testmultiplegenomes.RAST.CDS.2546 | -
Lysophospholipase L2 (2-acylglycerophosphoglycerol, n-C14:1) | H2O + 2-Acyl-sn-glycero-3-phosphoglycerol tetradec-7-enoyl → H+ + Glycerophosphoglycerol + tetradecenoate | cytosol_0 | 3.1.1.5 | Psychrobacter_glaciei_S33_bc28__testmultiplegenomes.RAST.CDS.988 or Psychrobacter_glaciei_S33_bc28__testmultiplegenomes.RAST.CDS.2756 | -
diacylglycerol kinase (n-C18:0) | ATP + 1,2-Diacyl-sn-glycerol dioctadecanoyl → ADP + 1,2-dioctadecanoyl-sn-glycerol 3-phosphate | cytosol_0 | 2.7.1.107 | Psychrobacter_glaciei_S33_bc28__testmultiplegenomes.RAST.CDS.2373 or Psychrobacter_glaciei_S33_bc28__testmultiplegenomes.RAST.CDS.2702 | -
CDP-diacylglycerol synthetase (n-C18:0) | CTP + 1,2-dioctadecanoyl-sn-glycerol 3-phosphate → PPi + H+ + CDP-1,2-dioctadecanoylglycerol | cytosol_0 | 2.7.7.41 | Psychrobacter_glaciei_S33_bc28__testmultiplegenomes.RAST.CDS.2546 or Psychrobacter_glaciei_S33_bc28__testmultiplegenomes.RAST.CDS.972 | -
NADH:hydrogen-peroxide oxidoreductase | NADH + H2O2 + H+ → 2 H2O + NAD | cytosol_0 | 1.11.1.1 | Psychrobacter_glaciei_S33_bc28__testmultiplegenomes.RAST.CDS.1292 or Psychrobacter_glaciei_S33_bc28__testmultiplegenomes.RAST.CDS.1289 | -
isoheptadecanoyl-Diacylglycerol kinase | ATP + 1,2-Diisoheptadecanoyl-sn-glycerol ⇌ ADP + 1,2-diisoheptadecanoyl-sn-glycerol 3-phosphate | cytosol_0 | 2.7.1.107 | Psychrobacter_glaciei_S33_bc28__testmultiplegenomes.RAST.CDS.2702 or Psychrobacter_glaciei_S33_bc28__testmultiplegenomes.RAST.CDS.2373 | -
isoheptadecanoyl-phosphatidate cytidylyltransferase | CTP + 1,2-diisoheptadecanoyl-sn-glycerol 3-phosphate → PPi + H+ + CDP-1,2-diisoheptadecanoylglycerol | cytosol_0 | 2.7.7.41 | Psychrobacter_glaciei_S33_bc28__testmultiplegenomes.RAST.CDS.972 or Psychrobacter_glaciei_S33_bc28__testmultiplegenomes.RAST.CDS.2546 | -
3-hydroxyacyl-[acyl-carrier-protein] dehydratase (n-C18:0) | R-3-Hydroxyoctadecanoyl-acyl-carrierprotein- ⇌ H2O + trans-octadec-2-enoyl-[acyl-carrier protein] | cytosol_0 | 4.2.1.61 | Psychrobacter_glaciei_S33_bc28__testmultiplegenomes.RAST.CDS.967 | -
enoyl-[acyl-carrier-protein] reductase (NADH) (n-C18:0) | NADH + H+ + trans-octadec-2-enoyl-[acyl-carrier protein] ⇌ NAD + Octadecanoyl-ACP | cytosol_0 | 1.3.1.9 | Psychrobacter_glaciei_S33_bc28__testmultiplegenomes.RAST.CDS.450 | -
10-methyl-3-hydroxy-dodecanoyl-ACP hydro-lyase | 10-methyl-3-hydroxy-dodecanoyl-ACP ⇌ H2O + 10-methyl-trans-dodec-2-enoyl-ACP | cytosol_0 | 4.2.1.0 | Psychrobacter_glaciei_S33_bc28__testmultiplegenomes.RAST.CDS.967 | -
10-methyl-trans-dodec-2-enoyl-ACP:NAD+ oxidoreductase (A-specific) | NADH + H+ + 10-methyl-trans-dodec-2-enoyl-ACP → NAD + 10-methyl-dodecanoyl-ACP | cytosol_0 | 1.3.1.0 | Psychrobacter_glaciei_S33_bc28__testmultiplegenomes.RAST.CDS.450 | -
3-Oxooctodecanoyl-ACP:malonyl-[acyl-carrier-protein] C-acyltransferase (decarboxylating) | hexadecanoyl-acp + Malonyl-acyl-carrierprotein- → CO2 + ACP + 3-Oxooctodecanoyl-ACP | cytosol_0 | 2.3.1.0 | Psychrobacter_glaciei_S33_bc28__testmultiplegenomes.RAST.CDS.1413 or Psychrobacter_glaciei_S33_bc28__testmultiplegenomes.RAST.CDS.1509 | -
3-Hydroxyoctodecanoyl-ACP:NADP+ oxidoreductase | NADPH + H+ + 3-Oxooctodecanoyl-ACP ⇌ NADP + 3-Hydroxyoctodecanoyl-ACP | cytosol_0 | 1.1.1.0 | Psychrobacter_glaciei_S33_bc28__testmultiplegenomes.RAST.CDS.2434 | -
trans-Octodec-2-enoyl-ACP hydro-lyase | 3-Hydroxyoctodecanoyl-ACP ⇌ H2O + trans-Octodec-2-enoyl-ACP | cytosol_0 | 4.2.1.0 | Psychrobacter_glaciei_S33_bc28__testmultiplegenomes.RAST.CDS.967 | -
rxn04132 | H2O + 5-Hydroxyisourate → CO2 + H+ + (R)-Allantoin | cytosol_0 | - | unknown gene | -
nitric oxide, NAD(P)H2:oxygen oxidoreductase | NADH + 2 O2 + 2 NO → NAD + H+ + 2 Nitrate | cytosol_0 | 1.14.12.17 | Psychrobacter_glaciei_S33_bc28__testmultiplegenomes.RAST.CDS.2835 | -
anteisopentadecanoyl-Diacylglycerol kinase | ATP + 1,2-Dianteisopentadecanoyl-sn-glycerol ⇌ ADP + 1,2-dianteisopentadecanoyl-sn-glycerol 3-phosphate | cytosol_0 | 2.7.1.107 | Psychrobacter_glaciei_S33_bc28__testmultiplegenomes.RAST.CDS.2702 or Psychrobacter_glaciei_S33_bc28__testmultiplegenomes.RAST.CDS.2373 | -
anteisopentadecanoyl-phosphatidate cytidylyltransferase | CTP + 1,2-dianteisopentadecanoyl-sn-glycerol 3-phosphate → PPi + H+ + CDP-1,2-dianteisopentadecanoylglycerol | cytosol_0 | 2.7.7.41 | Psychrobacter_glaciei_S33_bc28__testmultiplegenomes.RAST.CDS.2546 or Psychrobacter_glaciei_S33_bc28__testmultiplegenomes.RAST.CDS.972 | -
Lysophospholipase L2 (2-acylglycerophosphoethanolamine, n-C14:1) | H2O + 2-Acyl-sn-glycero-3-phosphoethanolamine tetradec-7-enoyl → H+ + Glycerophosphoethanolamine + tetradecenoate | cytosol_0 | 3.1.1.5 | Psychrobacter_glaciei_S33_bc28__testmultiplegenomes.RAST.CDS.988 or Psychrobacter_glaciei_S33_bc28__testmultiplegenomes.RAST.CDS.2756 | -
FACOAL140(ISO) | ATP + CoA + fa1 → PPi + AMP + fa1coa | cytosol_0 | 6.2.1.3 | Psychrobacter_glaciei_S33_bc28__testmultiplegenomes.RAST.CDS.1375 or Psychrobacter_glaciei_S33_bc28__testmultiplegenomes.RAST.CDS.1965 or Psychrobacter_glaciei_S33_bc28__testmultiplegenomes.RAST.CDS.2005 or Psychrobacter_glaciei_S33_bc28__testmultiplegenomes.RAST.CDS.126 or Psychrobacter_glaciei_S33_bc28__testmultiplegenomes.RAST.CDS.1373 or Psychrobacter_glaciei_S33_bc28__testmultiplegenomes.RAST.CDS.124 or Psychrobacter_glaciei_S33_bc28__testmultiplegenomes.RAST.CDS.127 or Psychrobacter_glaciei_S33_bc28__testmultiplegenomes.RAST.CDS.716 | -
ribonucleoside-diphosphate reductase (UDP) (glutaredoxin) | UDP + glutaredoxin (reduced) ⇌ H2O + dUDP + glutaredoxin (oxidized) | cytosol_0 | - | Psychrobacter_glaciei_S33_bc28__testmultiplegenomes.RAST.CDS.2657 | -
phosphoadenylyl-sulfate reductase (glutaredoxin) | 3-phosphoadenylylsulfate + glutaredoxin (reduced) ⇌ Adenosine 3-5-bisphosphate + H+ + Sulfite + glutaredoxin (oxidized) | cytosol_0 | 1.8.4.8 | Psychrobacter_glaciei_S33_bc28__testmultiplegenomes.RAST.CDS.2657 | -
ribonucleoside-diphosphate reductase (GDP) (glutaredoxin) | GDP + glutaredoxin (reduced) ⇌ H2O + dGDP + glutaredoxin (oxidized) | cytosol_0 | - | Psychrobacter_glaciei_S33_bc28__testmultiplegenomes.RAST.CDS.2657 | -
nitric oxide, NADPH2:oxygen oxidoreductase | NADPH + 2 O2 + 2 NO → NADP + H+ + 2 Nitrate | cytosol_0 | 1.14.12.17 | Psychrobacter_glaciei_S33_bc28__testmultiplegenomes.RAST.CDS.2835 | -
9-methyl-trans-dec-2-enoyl-ACP:NAD+ oxidoreductase (A-specific) | NADH + H+ + 9-methyl-trans-dec-2-enoyl-ACP → NAD + 9-methyl-decanoyl-ACP | cytosol_0 | 1.3.1.0 | Psychrobacter_glaciei_S33_bc28__testmultiplegenomes.RAST.CDS.450 | -
4-methyl-trans-pent-2-enoyl-ACP:NAD+ oxidoreductase (A-specific) | NADH + H+ + 4-methyl-trans-pent-2-enoyl-ACP → NAD + 4-methyl-pentanoyl-ACP | cytosol_0 | 1.3.1.0 | Psychrobacter_glaciei_S33_bc28__testmultiplegenomes.RAST.CDS.450 | -
12-methyl-trans-tridec-2-enoyl-ACP:NAD+ oxidoreductase (A-specific) | NADH + H+ + 12-methyl-trans-tridec-2-enoyl-ACP → NAD + 12-methyl-tridecanoyl-ACP | cytosol_0 | 1.3.1.0 | Psychrobacter_glaciei_S33_bc28__testmultiplegenomes.RAST.CDS.450 | -
FACOAL170(ISO) | ATP + CoA + fa11 → PPi + AMP + fa11coa | cytosol_0 | 6.2.1.3 | Psychrobacter_glaciei_S33_bc28__testmultiplegenomes.RAST.CDS.1965 or Psychrobacter_glaciei_S33_bc28__testmultiplegenomes.RAST.CDS.1375 or Psychrobacter_glaciei_S33_bc28__testmultiplegenomes.RAST.CDS.1373 or Psychrobacter_glaciei_S33_bc28__testmultiplegenomes.RAST.CDS.2005 or Psychrobacter_glaciei_S33_bc28__testmultiplegenomes.RAST.CDS.126 or Psychrobacter_glaciei_S33_bc28__testmultiplegenomes.RAST.CDS.716 or Psychrobacter_glaciei_S33_bc28__testmultiplegenomes.RAST.CDS.127 or Psychrobacter_glaciei_S33_bc28__testmultiplegenomes.RAST.CDS.124 | -
4-methyl-3-hydroxy-hexanoyl-ACP hydro-lyase | 4-methyl-3-hydroxy-hexanoyl-ACP ⇌ H2O + 4-methyl-trans-hex-2-enoyl-ACP | cytosol_0 | 4.2.1.0 | Psychrobacter_glaciei_S33_bc28__testmultiplegenomes.RAST.CDS.967 | -
4-methyl-trans-hex-2-enoyl-ACP:NAD+ oxidoreductase (A-specific) | NADH + H+ + 4-methyl-trans-hex-2-enoyl-ACP → NAD + 4-methyl-hexanoyl-ACP | cytosol_0 | 1.3.1.0 | Psychrobacter_glaciei_S33_bc28__testmultiplegenomes.RAST.CDS.450 | -
FACOAL150(ISO) | ATP + CoA + fa3 → PPi + AMP + fa3coa | cytosol_0 | 6.2.1.3 | Psychrobacter_glaciei_S33_bc28__testmultiplegenomes.RAST.CDS.716 or Psychrobacter_glaciei_S33_bc28__testmultiplegenomes.RAST.CDS.127 or Psychrobacter_glaciei_S33_bc28__testmultiplegenomes.RAST.CDS.124 or Psychrobacter_glaciei_S33_bc28__testmultiplegenomes.RAST.CDS.1373 or Psychrobacter_glaciei_S33_bc28__testmultiplegenomes.RAST.CDS.2005 or Psychrobacter_glaciei_S33_bc28__testmultiplegenomes.RAST.CDS.126 or Psychrobacter_glaciei_S33_bc28__testmultiplegenomes.RAST.CDS.1965 or Psychrobacter_glaciei_S33_bc28__testmultiplegenomes.RAST.CDS.1375 | -
Lysophospholipase L2 (2-acylglycerophosphotidate, n-C14:1) | H2O + 2-tetradec-7-enoyl-sn-glycerol 3-phosphate → 2 H+ + Glycerol-3-phosphate + tetradecenoate | cytosol_0 | 3.1.1.5 | Psychrobacter_glaciei_S33_bc28__testmultiplegenomes.RAST.CDS.2756 or Psychrobacter_glaciei_S33_bc28__testmultiplegenomes.RAST.CDS.988 | -
murein D,D-endopeptidase (murein4px4px4p) (periplasm) | H2O + three disacharide linked murein units (tetrapeptide crosslinked tetrapeptide (A2pm->D-ala) & tetrapeptide corsslinked tetrapeptide (A2pm->D-ala)) (middle of chain) ⇌ three disacharide linked murein units (tetrapeptide crosslinked tetrapeptide (A2pm->D-ala), one uncrosslinked tetrapaptide) (middle of chain) | cytosol_0 | - | Psychrobacter_glaciei_S33_bc28__testmultiplegenomes.RAST.CDS.2597 or Psychrobacter_glaciei_S33_bc28__testmultiplegenomes.RAST.CDS.2284 | -
diacylglycerol kinase (n-C12:0) | ATP + 1,2-Diacyl-sn-glycerol didodecanoyl → ADP + 1,2-didodecanoyl-sn-glycerol 3-phosphate | cytosol_0 | 2.7.1.107 | Psychrobacter_glaciei_S33_bc28__testmultiplegenomes.RAST.CDS.2702 or Psychrobacter_glaciei_S33_bc28__testmultiplegenomes.RAST.CDS.2373 | -
CDP-diacylglycerol synthetase (n-C12:0) | CTP + 1,2-didodecanoyl-sn-glycerol 3-phosphate → PPi + H+ + CDP-1,2-didodecanoylglycerol | cytosol_0 | 2.7.7.41 | Psychrobacter_glaciei_S33_bc28__testmultiplegenomes.RAST.CDS.972 or Psychrobacter_glaciei_S33_bc28__testmultiplegenomes.RAST.CDS.2546 | -
Gp4G hydrolase | H2O + GppppG ⇌ 2 GDP | cytosol_0 | - | Psychrobacter_glaciei_S33_bc28__testmultiplegenomes.RAST.CDS.485 | -
8-methyl-trans-non-2-enoyl-ACP:NAD+ oxidoreductase (A-specific) | NADH + H+ + 8-methyl-trans-non-2-enoyl-ACP → NAD + 8-methyl-nonanoyl-ACP | cytosol_0 | 1.3.1.0 | Psychrobacter_glaciei_S33_bc28__testmultiplegenomes.RAST.CDS.450 | -
Undecaprenyl-diphospho-N-acetylmuramoyl-(N-acetylglucosamine)- | ATP + NH3 + Undecaprenyl-diphospho-N-acetylmuramoyl--N-acetylglucosamine-L-ala-D-glu-meso-2-6-diaminopimeloyl-D-ala-D-ala → ADP + Phosphate + H+ + Undecaprenyl-diphospho-N-acetylmuramoyl-(N-acetylglucosamine)-L-alanyl-D-glutaminyl-meso-2,6-diaminopimeloyl-D-alanyl-D-alanine | cytosol_0 | 6.3.1.2 | Psychrobacter_glaciei_S33_bc28__testmultiplegenomes.RAST.CDS.468 or Psychrobacter_glaciei_S33_bc28__testmultiplegenomes.RAST.CDS.467 | -
rxn04133 | H2O + 5-Hydroxyisourate → CO2 + H+ + Allantoin | cytosol_0 | - | unknown gene | -
3-hydroxyacyl-[acyl-carrier-protein] dehydratase (n-C14:1) | (R)-3-hydroxy-cis-myristol-7-eoyl-[acyl-carrier protein] ⇌ H2O + trans-3-cis-7-myristoleoyl-[acyl-carrier protein] | cytosol_0 | 4.2.1.61 | Psychrobacter_glaciei_S33_bc28__testmultiplegenomes.RAST.CDS.967 | -
Acetamide amidohydrolase | H2O + Acetamide → NH3 + Acetate | cytosol_0 | 3.5.1.4 | Psychrobacter_glaciei_S33_bc28__testmultiplegenomes.RAST.CDS.339 or Psychrobacter_glaciei_S33_bc28__testmultiplegenomes.RAST.CDS.2848 | -
Cystathionine L-homocysteine-lyase (deaminating) | H2O + Cystathionine → NH3 + Pyruvate + Homocysteine | cytosol_0 | 4.4.1.8 | Psychrobacter_glaciei_S33_bc28__testmultiplegenomes.RAST.CDS.1757 | -
4-amino-2-methyl-5-phosphomethylpyrimidine synthetase | H2O + NAD + AIR ⇌ NADH + 2 Formate + 4 H+ + 4-Amino-5-phosphomethyl-2-methylpyrimidine | cytosol_0 | - | Psychrobacter_glaciei_S33_bc28__testmultiplegenomes.RAST.CDS.1861 | -
isotetradecanoyl-Diacylglycerol kinase | ATP + 1,2-Diisotetradecanoyl-sn-glycerol ⇌ ADP + 1,2-diisotetradecanoyl-sn-glycerol 3-phosphate | cytosol_0 | 2.7.1.107 | Psychrobacter_glaciei_S33_bc28__testmultiplegenomes.RAST.CDS.2373 or Psychrobacter_glaciei_S33_bc28__testmultiplegenomes.RAST.CDS.2702 | -
isotetradecanoyl-phosphatidate cytidylyltransferase | CTP + 1,2-diisotetradecanoyl-sn-glycerol 3-phosphate → PPi + H+ + CDP-1,2-diisotetradecanoylglycerol | cytosol_0 | 2.7.7.41 | Psychrobacter_glaciei_S33_bc28__testmultiplegenomes.RAST.CDS.2546 or Psychrobacter_glaciei_S33_bc28__testmultiplegenomes.RAST.CDS.972 | -
polyphosphate kinase | ATP + PPi + H+ ⇌ ADP + Triphosphate | cytosol_0 | 2.7.4.1 | Psychrobacter_glaciei_S33_bc28__testmultiplegenomes.RAST.CDS.1072 | -
adenylate kinase (Inorganic triphosphate) | AMP + Triphosphate ⇌ ADP + PPi | cytosol_0 | - | Psychrobacter_glaciei_S33_bc28__testmultiplegenomes.RAST.CDS.2655 | -
rxn42230_c0 | 2 ATP + Reduced-Flavoproteins + 2 Cbi(II) ⇌ 3 H+ + 2 Triphosphate + 2 Adenosyl cobinamide + Oxidized-Flavoproteins | cytosol_0 | 2.5.1.17 | Psychrobacter_glaciei_S33_bc28__testmultiplegenomes.RAST.CDS.2914 or Psychrobacter_glaciei_S33_bc28__testmultiplegenomes.RAST.CDS.2824 | -
Nucleoside triphosphate pyrophosphorylase (dttp) | H2O + TTP → PPi + 2 H+ + dTMP | cytosol_0 | 3.6.1.- | Psychrobacter_glaciei_S33_bc28__testmultiplegenomes.RAST.CDS.1902 | -
diacylglycerol kinase (n-C14:0) | ATP + 1,2-Diacyl-sn-glycerol ditetradecanoyl → ADP + 1,2-ditetradecanoyl-sn-glycerol 3-phosphate | cytosol_0 | 2.7.1.107 | Psychrobacter_glaciei_S33_bc28__testmultiplegenomes.RAST.CDS.2702 or Psychrobacter_glaciei_S33_bc28__testmultiplegenomes.RAST.CDS.2373 | -
(S)-2-Aceto-2-hydroxybutanoate pyruvate-lyase (carboxylating) | 2-Oxobutyrate + 2-Hydroxyethyl-ThPP ⇌ TPP + 2-Aceto-2-hydroxybutanoate | cytosol_0 | 2.2.1.6 | Psychrobacter_glaciei_S33_bc28__testmultiplegenomes.RAST.CDS.2443 and Psychrobacter_glaciei_S33_bc28__testmultiplegenomes.RAST.CDS.2442 | -
4-(phosphonooxy)threonine:NAD oxidoreductase | NAD + 4-(Phosphonooxy)-threonine → NADH + CO2 + 3-Amino-2-oxopropyl phosphate | cytosol_0 | 1.1.1.262 | Psychrobacter_glaciei_S33_bc28__testmultiplegenomes.RAST.CDS.490 | -
diacylglycerol kinase (n-C16:1) | ATP + 1,2-Diacyl-sn-glycerol dihexadec-9-enoyl → ADP + 1,2-dihexadec-9-enoyl-sn-glycerol 3-phosphate | cytosol_0 | 2.7.1.107 | Psychrobacter_glaciei_S33_bc28__testmultiplegenomes.RAST.CDS.2373 or Psychrobacter_glaciei_S33_bc28__testmultiplegenomes.RAST.CDS.2702 | -
CDP-diacylglycerol synthetase (n-C16:1) | CTP + 1,2-dihexadec-9-enoyl-sn-glycerol 3-phosphate → PPi + H+ + CDP-1,2-dihexadec-9-enoylglycerol | cytosol_0 | 2.7.7.41 | Psychrobacter_glaciei_S33_bc28__testmultiplegenomes.RAST.CDS.2546 or Psychrobacter_glaciei_S33_bc28__testmultiplegenomes.RAST.CDS.972 | -
RXN-13329 | NH3 + Glyoxalate → H2O + Iminoglycine | cytosol_0 | - | unknown gene | -
enterobactin Fe(III) binding (spontaneous) | Enterobactin + fe3 → Fe-enterochlin | extracellular_0 | - | unknown gene | -
(E)-4-hydroxy-3-methylbut-2-en-1-yl-diphosphate:protein-disulfide | Protein dithiol + 2-C-methyl-D-erythritol2-4-cyclodiphosphate → H2O + Protein disulfide + 1-Hydroxy-2-methyl-2-butenyl 4-diphosphate | cytosol_0 | 1.17.4.3 | unknown gene | -
O-Succinylbenzoyl-CoA 1,4-dihydroxy-2-naphthoate-lyase | Succinylbenzoyl-CoA → 1-4-Dihydroxy-2-naphthoate + CoA | cytosol_0 | 4.1.3.36 | unknown gene | -
rxn12008 | Isopentenyldiphosphate + all-trans-Heptaprenyl diphosphate → PPi + Farnesylfarnesylgeraniol + H+ | cytosol_0 | 2.5.1.- | unknown gene | -
LPS heptose kinase I (LPS core synthesis) | ATP + heptosyl-heptosyl-kdo2-lipidA → phospho-heptosyl-heptosyl-kdo2-lipidA + 4 H+ + ADP | cytosol_0 | - | unknown gene | -
heptosyltransferase III (LPS core synthesis) | ADP-L-glycero-D-manno-heptose + phospho-heptosyl-heptosyl-kdo2-lipidA → ADP + heptosyl-phospho-heptosyl-heptosyl-kdo2-lipidA | cytosol_0 | - | unknown gene | -
LPS heptose kinase II (LPS core synthesis) | ATP + heptosyl-phospho-heptosyl-heptosyl-kdo2-lipidA → phospho-heptosyl-phospho-heptosyl-heptosyl-kdo2-lipidA + H+ + ADP | cytosol_0 | - | unknown gene | -
3-deoxy-D-manno-octulosonic acid transferase III (LPS core biosynthesis) | CMP-KDO + phospho-heptosyl-phospho-heptosyl-heptosyl-kdo2-lipidA ⇌ CMP + H+ + kdo-phospho-heptosyl-phospho-heptosyl-heptosyl-kdo2-lipidA | cytosol_0 | - | Psychrobacter_glaciei_S33_bc28__testmultiplegenomes.RAST.CDS.114 | -
rhamnosyltransferase I (LPS core biosynthesis) | kdo-phospho-heptosyl-phospho-heptosyl-heptosyl-kdo2-lipidA + dTDP-rhamnose + 4 H+ → inner core oligosaccharide lipid A + dTDP | cytosol_0 | - | unknown gene | -
glucosyltransferase I (LPS core synthesis) | inner core oligosaccharide lipid A + UDP-glucose → UDP + glucosyl-inner core oligosaccharide lipid A + 4 H+ | cytosol_0 | - | unknown gene | -
galactosyltransferase I (LPS core synthesis) | glucosyl-inner core oligosaccharide lipid A + UDP-glucose → galactosyl-glucosyl-inner core oligosaccharide lipid A + UDP | cytosol_0 | - | unknown gene | -
glucosyltransferase II (LPS core synthesis) | galactosyl-glucosyl-inner core oligosaccharide lipid A + UDP-glucose → UDP + glucosyl-galactosyl-glucosyl-inner core oligosaccharide lipid A | cytosol_0 | - | unknown gene | -
glucosyltransferase III (LPS core synthesis) | glucosyl-galactosyl-glucosyl-inner core oligosaccharide lipid A + UDP-glucose → glucosyl-glucosyl-galactosyl-glucosyl-inner core oligosaccharide lipid A + UDP | cytosol_0 | - | unknown gene | -
heptosyltransferase IV (LPS core synthesis) | glucosyl-glucosyl-galactosyl-glucosyl-inner core oligosaccharide lipid A + ADP-L-glycero-D-manno-heptose → ADP + core oligosaccharide lipid A | cytosol_0 | - | unknown gene | -
2-succinyl-6-hydroxy-2,4-cyclohexadiene-1-carboxylate synthase | Isochorismate + 4-Oxobutanoate → Pyruvate + SHCHC | cytosol_0 | - | unknown gene | -
biotin-carboxyl-carrier-protein:carbon-dioxide ligase (ADP-forming) | ATP + H2CO3 + Holo-[carboxylase] → ADP + Phosphate + H+ + Carboxybiotin-carboxyl-carrier protein | cytosol_0 | 6.3.4.14 | (Psychrobacter_glaciei_S33_bc28__testmultiplegenomes.RAST.CDS.238 or Psychrobacter_glaciei_S33_bc28__testmultiplegenomes.RAST.CDS.232 or Psychrobacter_glaciei_S33_bc28__testmultiplegenomes.RAST.CDS.92) and (Psychrobacter_glaciei_S33_bc28__testmultiplegenomes.RAST.CDS.233 or Psychrobacter_glaciei_S33_bc28__testmultiplegenomes.RAST.CDS.91) | -
Acetyl-CoA:carbon-dioxide ligase (ADP-forming) | Acetyl-CoA + Carboxybiotin-carboxyl-carrier protein → Malonyl-CoA + Holo-[carboxylase] | cytosol_0 | 6.4.1.2 | Psychrobacter_glaciei_S33_bc28__testmultiplegenomes.RAST.CDS.2346 and Psychrobacter_glaciei_S33_bc28__testmultiplegenomes.RAST.CDS.1968 | -
AMP sulfite thioredoxin disulfide oxidoreductaseadenosine 5 phosphosulfate forming | APS + trdrd → AMP + H+ + Sulfite + trdox | cytosol_0 | 1.8.4.10 | Psychrobacter_glaciei_S33_bc28__testmultiplegenomes.RAST.CDS.411 | -
peptide-methionine:thioredoxin-disulfide S-oxidoreductase | H2O + trdox + Peptide-L-methionine ⇌ trdrd + Peptide-L-methionine (R)-S-oxide | cytosol_0 | 1.8.4.12 | Psychrobacter_glaciei_S33_bc28__testmultiplegenomes.RAST.CDS.2693 or Psychrobacter_glaciei_S33_bc28__testmultiplegenomes.RAST.CDS.453 | -
hydrogen peroxide reductase (thioredoxin) | H2O2 + trdrd → 2 H2O + trdox | cytosol_0 | 1.11.1.- | Psychrobacter_glaciei_S33_bc28__testmultiplegenomes.RAST.CDS.2796 | -